Pathway: Focal adhesion - Natator depressus (flatback sea turtle)
KEGG pathway nds04510
Organism: Natator depressus (flatback sea turtle) (Eukaryotes > Animals > Reptiles > Testudines)
The steps and any description are KEGG's general ones. This genome's genes are matched to them by orthology.
Only part of this genome's gene assignments is listed here.
Class: Cellular Processes > Cellular community - eukaryotes

Interactions and regulation (reference wiring, genes placed by orthology)
* VWF group (VWF, THBS1, LAMC1, LAMB1, LAMA1, LAMA2, FN1, COL1A1, COL1A2, COL2A1, COL4A5, COL4A6, COL4A2, COL4A1, COL4A3, COL4A4, COL6A6, COL6A3, COL6A2, COL6A1, COL9A2, COL9A1, COL9A3, LAMA3, LAMA5, LAMA4, LAMB2, LAMB3, LAMB4, LAMC2, LAMC3, CHAD, RELN, SPP1, VTN, TNR, TNN, TNXB, TNC, IBSP, 141982963 [COL6A], 141990321 [LAMB2]) activates the complex of ITGB1 group (ITGB1, ITGB3, ITGB4, ITGB5, ITGB6, ITGB7, ITGB8) + ITGA2B group (ITGA2B, ITGA1, ITGA2, ITGA3, ITGA4, ITGA5, ITGA6, ITGAV, ITGA7, ITGA8, ITGA9, ITGA10, ITGA11).
* FLNA binds the complex of ITGB1 group + ITGA2B group.
* ZYX binds ACTN4/ACTN1.
* ACTN4/ACTN1 binds the complex of ITGB1 group + ITGA2B group.
* VASP binds the complex of ITGB1 group + ITGA2B group.
* EMP2 binds ITGB1 group.
* ITGB1 group binds CAV1/CAV2/CAV3 and PRKCA/PRKCB/PRKCG.
* ITGB1 group activates SRC and PTK2.
* CAV1/CAV2/CAV3 activates FGR/FYN.
* FGR/FYN activates SHC1 group (SHC1, SHC2, SHC3, SHC4) by phosphorylation.
* SHC1 group activates GRB2.
* GRB2 activates SOS1/SOS2.
* SOS1/SOS2 activates HRAS.
* HRAS activates PIK3CD group (PIK3CD, PIK3CA, PIK3CB, PIK3R2, PIK3R1, PIK3R3, 141978838 [PIK3CA_B_D]) and RAF1.
* PIK3CD group is linked to ILK, PDPK1, AKT2/AKT3/AKT1 and VAV1/VAV3/VAV2 via Phosphatidylinositol-3,4,5-trisphosphate.
* PDPK1 phosphorylates AKT2/AKT3/AKT1.
* AKT2/AKT3/AKT1 inhibits GSK3B by phosphorylation.
* GSK3B inhibits CTNNB1 by phosphorylation.
* CTNNB1 induces expression of CCND1/CCND2/CCND3.
* ILK binds 141999221 [PXN].
* ILK phosphorylates AKT2/AKT3/AKT1.
* 141999221 [PXN] binds the complex of ITGB1 group + ITGA2B group, VCL and PARVB/PARVG/PARVA.
* PARVB/PARVG/PARVA binds the complex of ITGB1 group + ITGA2B group and ILK.
* VCL binds ACTN4/ACTN1 and TLN1/TLN2.
* TLN1/TLN2 binds the complex of ITGB1 group + ITGA2B group.
* VAV1/VAV3/VAV2 activates RAC1/RAC2/RAC3.
* RAC1/RAC2/RAC3 activates PAK2 group (PAK2, PAK3, PAK5, PAK6).
* RAC1/RAC2/RAC3 acts indirectly on MAPK10/MAPK8/MAPK9 (phosphorylation).
* PAK2 group phosphorylates RAF1 and MAP2K1.
* PAK2 group inhibits MYLK4 group (MYLK4, MYLK, MYLK3, MYLK2, 141978444 [MYLK]) by phosphorylation.
* MYLK4 group activates MYL2 group (MYL2, MYL5, MYL7, MYL9, MYL10, MYL11) by phosphorylation.
* RAF1 phosphorylates MAP2K1.
* RAF1 inhibits BAD by phosphorylation.
* MAP2K1 phosphorylates MAPK1/141988425 [ERK].
* MAP2K1 inhibits BAD by phosphorylation.
* MAPK1/141988425 [ERK] phosphorylates ELK1 and BCL2.
* ELK1 induces expression of CCND1/CCND2/CCND3 and BIRC2/XIAP.
* MAPK10/MAPK8/MAPK9 phosphorylates JUN.
* JUN induces expression of CCND1/CCND2/CCND3.
* PRKCA/PRKCB/PRKCG activates PTK2 by phosphorylation.
* PTK2 activates PIK3CD group and GRB2.
* PTK2 phosphorylates SRC, RASGRF1 and BCAR1.
* PTK2 activates SHC1 group and 141999221 [PXN] by phosphorylation.
* PTK2 acts indirectly on CAPN12/CAPN2.
* RASGRF1 activates RHOA/141976580 [RHOA].
* RHOA/141976580 [RHOA] activates DIAPH1, ROCK1/ROCK2 and PIP5K1C/PIP5K1B/141977494 [PIP5K].
* ROCK1/ROCK2 phosphorylates MYL2 group.
* ROCK1/ROCK2 inhibits PPP1CB group (PPP1CB, PPP1CA, PPP1CC, PPP1R12A, PPP1R12B, 141975011 [PPP1C]) by phosphorylation.
* PPP1CB group inhibits MYL2 group by dephosphorylation.
* PIP5K1C/PIP5K1B/141977494 [PIP5K] is linked to VCL via 1-Phosphatidyl-D-myo-inositol 4,5-bisphosphate.
* SRC phosphorylates ARHGAP35/ARHGAP5.
* ARHGAP35/ARHGAP5 inhibits RHOA/141976580 [RHOA].
* CAPN12/CAPN2 inhibits TLN1/TLN2.
* BCAR1 activates CRKL/CRK.
* CRKL/CRK activates DOCK1, RAPGEF1 and 141999221 [PXN].
* RAPGEF1 activates RAP1B.
* RAP1B activates MAPK10/MAPK8/MAPK9 and BRAF.
* BRAF phosphorylates MAP2K1.
* DOCK1 activates RAC1/RAC2/RAC3.
* PTEN inhibits PTK2 by dephosphorylation.
* PTEN inhibits Phosphatidylinositol-3,4,5-trisphosphate by dephosphorylation.
* Phosphatidylinositol-3,4,5-trisphosphate activates ILK, PDPK1 and AKT2/AKT3/AKT1.
* CDC42 activates PAK2 group.
* CDC42 indirectly activates RAC1/RAC2/RAC3.
* EGF group (EGF, PDGFA, PDGFB, VEGFA, VEGFB, PGF, VEGFD, VEGFC, PDGFC, PDGFD, IGF1, HGF) activates EGFR group (EGFR, PDGFRA, ERBB2, IGF1R, PDGFRB, FLT1, FLT4, KDR, MET, 141993114 [FLT1]).
* EGFR group activates SHC1 group, PTK2 and PIK3CD group.
* EMP1 binds EGFR group.

Genes
* 141977494: 1-phosphatidylinositol-4-phosphate 5-kinase [K00889; EC 2.7.1.68]
* PIP5K1C (141977904): 1-phosphatidylinositol-4-phosphate 5-kinase [K00889; EC 2.7.1.68]
* PIP5K1B (141987688): 1-phosphatidylinositol-4-phosphate 5-kinase [K00889; EC 2.7.1.68]
* 141978444: myosin-light-chain kinase [K00907; EC 2.7.11.18]
* MYLK4 (141982667): myosin-light-chain kinase [K00907; EC 2.7.11.18]
* MYLK (141995769): myosin-light-chain kinase [K00907; EC 2.7.11.18]
* MYLK3 (141996556): myosin-light-chain kinase [K00907; EC 2.7.11.18]
* MYLK2 (141997334): myosin-light-chain kinase [K00907; EC 2.7.11.18]
* PIK3CD (141974319): phosphatidylinositol-4,5-bisphosphate 3-kinase catalytic subunit alpha/beta/delta [K00922; EC 2.7.1.153]
* 141978838: phosphatidylinositol-4,5-bisphosphate 3-kinase catalytic subunit alpha/beta/delta [K00922; EC 2.7.1.153]
* PIK3CA (141993830): phosphatidylinositol-4,5-bisphosphate 3-kinase catalytic subunit alpha/beta/delta [K00922; EC 2.7.1.153]
* PIK3CB (141994023): phosphatidylinositol-4,5-bisphosphate 3-kinase catalytic subunit alpha/beta/delta [K00922; EC 2.7.1.153]
* PTEN (141991030): phosphatidylinositol-3,4,5-trisphosphate 3-phosphatase and dual-specificity protein phosphatase PTEN [K01110; EC 3.1.3.16, 3.1.3.48, 3.1.3.67]
* CTNNB1 (141982928): catenin beta 1 [K02105]
* BAD (141991443): Bcl-2-antagonist of cell death [K02158]
* BCL2 (141982677): apoptosis regulator Bcl-2 [K02161]
* PIK3R2 (141977940): phosphoinositide-3-kinase regulatory subunit alpha/beta/delta [K02649]
* PIK3R1 (141987374): phosphoinositide-3-kinase regulatory subunit alpha/beta/delta [K02649]
* PIK3R3 (141992573): phosphoinositide-3-kinase regulatory subunit alpha/beta/delta [K02649]
* PRKCA (141998277): classical protein kinase C alpha type [K02677; EC 2.7.11.13]
* HRAS (141988787): GTPase HRas [K02833]
* GSK3B (142000354): glycogen synthase kinase 3 beta [K03083; EC 2.7.11.26]
* SOS1 (141985536): son of sevenless [K03099]
* SOS2 (141989641): son of sevenless [K03099]
* CAPN12 (141976775): calpain-2 [K03853; EC 3.4.22.53]
* CAPN2 (141985257): calpain-2 [K03853; EC 3.4.22.53]
* VWF (141975467): von Willebrand factor [K03900]
* RASGRF1 (141995446): Ras-specific guanine nucleotide-releasing factor 1 [K04349]
* EGF (141986342): epidermal growth factor [K04357]
* PDGFA (141994833): platelet-derived growth factor subunit A [K04359]
* EGFR (141982850): epidermal growth factor receptor [K04361; EC 2.7.10.1]
* PDGFRA (141986656): platelet-derived growth factor receptor alpha [K04363; EC 2.7.10.1]
* GRB2 (141998015): growth factor receptor-bound protein 2 [K04364]
* BRAF (141978148): B-Raf proto-oncogene serine/threonine-protein kinase [K04365; EC 2.7.11.1]
* RAF1 (141990671): RAF proto-oncogene serine/threonine-protein kinase [K04366; EC 2.7.11.1]
* MAP2K1 (141995404): mitogen-activated protein kinase kinase 1 [K04368; EC 2.7.12.2]
* 141988425: mitogen-activated protein kinase 1/3 [K04371; EC 2.7.11.24]
* MAPK1 (141999611): mitogen-activated protein kinase 1/3 [K04371; EC 2.7.11.24]
* ELK1 (141976210): ETS domain-containing protein Elk-1 [K04375]
* RAC1 (141994853): Ras-related C3 botulinum toxin substrate 1 [K04392]
* CDC42 (141974333): cell division control protein 42 [K04393]
* PAK2 (141994117): p21-activated kinase 2 [K04410; EC 2.7.11.1]
* FLNA (141976547): filamin-A [K04437]
* CRKL (141999217): C-crk adapter molecule crk [K04438]
* CRK (142000614): C-crk adapter molecule crk [K04438]
* MAPK10 (141986243): mitogen-activated protein kinase 8/9/10 (c-Jun N-terminal kinase) [K04440; EC 2.7.11.24]
* MAPK8 (141990847): mitogen-activated protein kinase 8/9/10 (c-Jun N-terminal kinase) [K04440; EC 2.7.11.24]
* MAPK9 (141991920): mitogen-activated protein kinase 8/9/10 (c-Jun N-terminal kinase) [K04440; EC 2.7.11.24]
* JUN (141992945): transcription factor AP-1 [K04448]
* AKT2 (141976647): RAC serine/threonine-protein kinase [K04456; EC 2.7.11.1]
* AKT3 (141985125): RAC serine/threonine-protein kinase [K04456; EC 2.7.11.1]
* AKT1 (141989535): RAC serine/threonine-protein kinase [K04456; EC 2.7.11.1]
* CCND1 (141989012): G1/S-specific cyclin-D1 [K04503]
* 141976580: Ras homolog gene family, member A [K04513]
* RHOA (141990786): Ras homolog gene family, member A [K04513]
* ROCK1 (141982443): Rho-associated protein kinase 1 [K04514; EC 2.7.11.39]
* XIAP (141993164): E3 ubiquitin-protein ligase XIAP [K04725; EC 2.3.2.27]
* ERBB2 (141978695): receptor tyrosine-protein kinase erbB-2 [K05083; EC 2.7.10.1]
* IGF1R (141995370): insulin-like growth factor 1 receptor [K05087; EC 2.7.10.1]
* PDGFRB (141991899): platelet-derived growth factor receptor beta [K05089; EC 2.7.10.1]
* FLT1 (141990999): FMS-like tyrosine kinase 1 [K05096; EC 2.7.10.1]
* 141993114: FMS-like tyrosine kinase 1 [K05096; EC 2.7.10.1]
* FLT4 (141991906): FMS-like tyrosine kinase 4 [K05097; EC 2.7.10.1]
* KDR (141986654): kinase insert domain protein receptor [K05098; EC 2.7.10.1]
* MET (141980740): proto-oncogene tyrosine-protein kinase Met [K05099; EC 2.7.10.1]
* VEGFA (141985181): vascular endothelial growth factor A [K05448]
* VEGFB (141990558): vascular endothelial growth factor A [K05448]
* VEGFD (141983168): vascular endothelial growth factor C/D [K05449]
* VEGFC (141985887): vascular endothelial growth factor C/D [K05449]
* PDGFC (141986508): platelet derived growth factor C/D [K05450]
* PDGFD (141990235): platelet derived growth factor C/D [K05450]
* IGF1 (141978470): insulin-like growth factor 1 [K05459]
* HGF (141987375): hepatocyte growth factor [K05460]
* LAMC1 (141992247): laminin, gamma 1 [K05635]
* LAMB1 (141980815): laminin, beta 1 [K05636]
* LAMA1 (141982479): laminin, alpha 1/2 [K05637]
* LAMA2 (141984896): laminin, alpha 1/2 [K05637]
* ACTN4 (141976542): actinin alpha 1/4 [K05699]
* ACTN1 (141989154): actinin alpha 1/4 [K05699]
* VCL (141990872): vinculin [K05700]
* FGR (141974696): tyrosine-protein kinase Fyn [K05703; EC 2.7.10.2]
* FYN (141984834): tyrosine-protein kinase Fyn [K05703; EC 2.7.10.2]
* SRC (141997778): tyrosine-protein kinase Src [K05704; EC 2.7.10.2]
* FN1 (141996186): fibronectin 1 [K05717]
* ITGB1 (141983257): integrin beta 1 [K05719]
* PTK2 (141982071): focal adhesion kinase 1 [K05725; EC 2.7.10.2]
* BCAR1 (141996380): breast cancer anti-estrogen resistance 1 [K05726]
* VAV1 (141975397): guanine nucleotide exchange factor VAV [K05730]
* VAV3 (141992307): guanine nucleotide exchange factor VAV [K05730]
* VAV2 (141999680): guanine nucleotide exchange factor VAV [K05730]
* ARHGAP35 (141976566): glucocorticoid receptor DNA-binding factor 1 [K05732]
* PAK3 (141993141): p21-activated kinase 3 [K05733; EC 2.7.11.1]
* PAK6 (141989267): p21-activated kinase 6 [K05735; EC 2.7.11.1]
* PAK5 (141985485): p21-activated kinase 5 [K05736; EC 2.7.11.1]
* DIAPH1 (141992122): diaphanous 1 [K05740]
* 141999221: paxillin [K05760]
* COL1A1 (141978499): collagen type I alpha [K06236]
* COL1A2 (141983141): collagen type I alpha [K06236]
* COL4A5 (141993148): collagen type IV alpha [K06237]
* COL4A6 (141993149): collagen type IV alpha [K06237]
* COL4A2 (141993845): collagen type IV alpha [K06237]
* COL4A1 (141993860): collagen type IV alpha [K06237]
* COL4A3 (141993991): collagen type IV alpha [K06237]
* COL4A4 (141993992): collagen type IV alpha [K06237]
* 141982963: collagen type VI alpha [K06238]
* COL6A6 (141982964): collagen type VI alpha [K06238]
* COL6A3 (141996194): collagen type VI alpha [K06238]
* COL6A2 (141996246): collagen type VI alpha [K06238]
* COL6A1 (141996258): collagen type VI alpha [K06238]
* LAMA3 (141982430): laminin, alpha 3/5 [K06240]
* LAMA5 (141997336): laminin, alpha 3/5 [K06240]
* LAMA4 (141984835): laminin, alpha 4 [K06241]
* 141990321: laminin, beta 2 [K06243]
* LAMB2 (141990322): laminin, beta 2 [K06243]
* LAMB3 (141975575): laminin, beta 3 [K06244]
* LAMB4 (141980813): laminin, beta 4 [K06245]
* LAMC2 (141992848): laminin, gamma 2 [K06246]
* LAMC3 (141999816): laminin, gamma 3 [K06247]
* CHAD (141998176): chondroadherin [K06248]
* RELN (141980842): reelin [K06249; EC 3.4.21.-]
* SPP1 (141985776): secreted phosphoprotein 1 [K06250]
* VTN (142000195): vitronectin [K06251]
* TNR (141992202): tenascin [K06252]
* TNN (141992840): tenascin [K06252]
* TNXB (141998111): tenascin [K06252]
* TNC (141999900): tenascin [K06252]
* IBSP (141986253): integrin binding sialoprotein [K06253]
* 141975011: serine/threonine-protein phosphatase PP1 catalytic subunit [K06269; EC 3.1.3.16]
* PPP1CB (141985222): serine/threonine-protein phosphatase PP1 catalytic subunit [K06269; EC 3.1.3.16]
* PPP1CA (141988689): serine/threonine-protein phosphatase PP1 catalytic subunit [K06269; EC 3.1.3.16]
* PPP1CC (141999260): serine/threonine-protein phosphatase PP1 catalytic subunit [K06269; EC 3.1.3.16]
* PPP1R12A (141980608): protein phosphatase 1 regulatory subunit 12A [K06270]
* TLN1 (141987132): talin [K06271]
* TLN2 (141995187): talin [K06271]
* ILK (141987987): integrin-linked kinase [K06272; EC 2.7.11.1]
* ZYX (141974732): zyxin [K06273]
* VASP (141976185): vasodilator-stimulated phosphoprotein [K06274]
* PARVB (141975954): parvin [K06275]
* PARVG (141985220): parvin [K06275]
* PARVA (141988933): parvin [K06275]
* PDPK1 (141994675): 3-phosphoinositide dependent protein kinase-1 [K06276; EC 2.7.11.1]
* RAPGEF1 (141999933): Rap guanine nucleotide exchange factor 1 [K06277]
* CAV1 (141980739): caveolin 1 [K06278]
* SHC1 (141977131): SHC-transforming protein 1 [K06279]
* ITGA2B (141978565): integrin alpha 2B [K06476]
* ITGA1 (141987311): integrin alpha 1 [K06480]
* ITGA2 (141987314): integrin alpha 2 [K06481]
* ITGA3 (141978703): integrin alpha 3 [K06482]
* ITGA4 (141996037): integrin alpha 4 [K06483]
* ITGA5 (141974937): integrin alpha 5 [K06484]
* ITGA6 (141995980): integrin alpha 6 [K06485]
* ITGAV (141996052): integrin alpha V [K06487]
* ITGB3 (141978402): integrin beta 3 [K06493]
* ITGB4 (141997983): integrin beta 4 [K06525]
* ITGA7 (141975213): integrin alpha 7 [K06583]
* ITGA8 (141983181): integrin alpha 8 [K06584]
* ITGA9 (141982896): integrin alpha 9 [K06585]
* ITGA10 (141977445): integrin alpha 10 [K06586]
* ITGA11 (141995418): integrin alpha 11 [K06587]
* ITGB5 (141995779): integrin beta 5 [K06588]
* ITGB6 (141995579): integrin beta 6 [K06589]
* ITGB7 (141975146): integrin beta 7 [K06590]
* ITGB8 (141983090): integrin beta 8 [K06591]
* RAP1B (141980651): Ras-related protein Rap-1B [K07836]
* RAC2 (141985833): Ras-related C3 botulinum toxin substrate 2 [K07860]
* RAC3 (141998869): Ras-related C3 botulinum toxin substrate 3 [K07861]
* COL9A2 (141974621): collagen type IX alpha [K08131]
* COL9A1 (141984678): collagen type IX alpha [K08131]
* COL9A3 (141997292): collagen type IX alpha [K08131]
* CCND2 (141975400): G1/S-specific cyclin-D2 [K10151]
* CCND3 (141975497): G1/S-specific cyclin-D3 [K10152]
* MYL2 (141999190): myosin regulatory light chain 2 [K10351]
* PPP1R12B (141975586): protein phosphatase 1 regulatory subunit 12B [K12329]
* MYL5 (141987823): myosin regulatory light chain 5 [K12753]
* MYL7 (141978177): myosin regulatory light chain 7 [K12754]
* MYL9 (141997812): myosin regulatory light chain 9 [K12755]
* MYL10 (142000188): myosin regulatory light chain 10 [K12756]
* MYL11 (141988474): fast skeletal myosin light chain 2 [K12758]
* CAV2 (141980738): caveolin 2 [K12958]
* CAV3 (141991389): caveolin 3 [K12959]
* DOCK1 (141991098): dedicator of cytokinesis protein 1 [K13708]
* ARHGAP5 (141989323): Rho GTPase-activating protein 5 [K13709]
* BIRC2 (141990192): baculoviral IAP repeat-containing protein 2/3 [K16060]
* THBS1 (141989278): thrombospondin 1 [K16857]
* PGF (141989374): placenta growth factor [K16859]
* PDGFB (141980084): platelet-derived growth factor subunit B [K17386]
* ROCK2 (141984583): Rho-associated protein kinase 2 [K17388; EC 2.7.11.39]
* SHC2 (141977812): SHC-transforming protein 2 [K17447]
* SHC3 (141987614): SHC-transforming protein 3 [K17448]
* SHC4 (141994541): SHC-transforming protein 4 [K17449]
* PRKCB (141994701): classical protein kinase C beta type [K19662; EC 2.7.11.13]
* PRKCG (141976902): classical protein kinase C gamma type [K19663; EC 2.7.11.13]
* COL2A1 (141975221): collagen type II alpha [K19719]
* EMP1 (141980498): epithelial membrane protein 1 [K26255]
* EMP2 (141994419): epithelial membrane protein 2 [K26256]
